Malonyl-CoA biosynthesis in Halalkalibacter hemicellulosilyticusJCM 9152

Class: Lipid metabolism. Proteins placed by automatic annotation (unreviewed entries).

Sub-pathway: malonyl-CoA from acetyl-CoA
Step 1 of 1: biotin carboxylase (EC 6.3.4.14). Genes: JCM9152_3371 (W4QIF3)
  N(6)-biotinyl-L-lysyl-[protein] + hydrogencarbonate + ATP = N(6)-carboxybiotinyl-L-lysyl-[protein] + ADP + phosphate + H(+) [RHEA:13501]
Step 1 of 1: acetyl-CoA carboxytransferase (EC 2.1.3.15). Genes: accA (JCM9152_1507, W4QDH1), accD (JCM9152_1506, W4QDI2)
  N(6)-carboxybiotinyl-L-lysyl-[protein] + acetyl-CoA = N(6)-biotinyl-L-lysyl-[protein] + malonyl-CoA [RHEA:54728]
